Organism: Rattus norvegicus (translated from human by orthology)
Modification: phosphorylation

Substrates and sites (the sources may list a subunit or partner of the modifying enzyme):
1. EDM07364: Ser226 [PhosphoSite]
2. Ptpn1: Ser50 [HPRD, KEA, PhosphoNetworks, PhosphoSite, SIGNOR, phosphoELM; PMID 11579209, 18691976, 10480872]; Ser242 [HPRD, KEA, PhosphoSite, SIGNOR, dbPTM; PMID 10480872]; Ser243 [HPRD, KEA, PhosphoSite, SIGNOR, dbPTM; PMID 10480872]
3. Rbm17: Ser222 [PhosphoSite, RLIMS-P, SIGNOR; PMID 23519612]
4. Thrap3: Ser243 [PhosphoSite]

Enzyme: A6IP60